# Amino acid metabolism > biosynthesis > aspartate family > asparagine > L-asparaginase

Organism: Solanum lycopersicum
Source: MapMan bin assignment (PLAZA 5.0)

Genes assigned to this bin (3):
- LOC101245157 (probable isoaspartyl peptidase/L-asparaginase 2)
- LOC101261903 (isoaspartyl peptidase/L-asparaginase 1)
- Solyc06g069400.4

Identifier: 4.1.2.1.2
Parent bin: Amino acid metabolism > biosynthesis > aspartate family > asparagine
